Pyridoxal 5'-phosphate salvage in Sphingobacterium detergens

Class: Cofactor metabolism. Proteins placed by automatic annotation (unreviewed entries).

Sub-pathway: pyridoxal 5'-phosphate from pyridoxine 5'-phosphate
Step 1 of 1: pyridoxal 5'-phosphate synthase (EC 1.4.3.5). Genes: pdxH (DFQ12_0554, A0A420BGA9)
  pyridoxine 5'-phosphate + O2 = pyridoxal 5'-phosphate + H2O2 [RHEA:15149]
  pyridoxamine 5'-phosphate + O2 + H2O = pyridoxal 5'-phosphate + H2O2 + NH4(+) [RHEA:15817]
